AGORA2 Anaerostipes hadrus ERR1022473: Fatty acid synthesis
Organism: Anaerostipes hadrus ERR1022473
95 reactions and 9 genes.

1. 3-oxoacyl-[acyl-carrier-protein] synthase (n-C10:0) (3OAS100), EC 2.3.1.41
   H+ + Malonyl-[acyl-carrier protein] + Octanoyl-ACP (n-C8:0ACP) → 3-Oxodecanoyl-[acyl-carrier protein] + acyl carrier protein + CO2  (cytosol)
   Genes: ERR1022473.contigs.RAST.CDS.840 and ERR1022473.contigs.RAST.CDS.1924
   MetaNetX MNXR81380

2. 3-oxoacyl-[acyl-carrier-protein] reductase (n-C10:0) (3OAR100), EC 1.1.1.100
   3-Oxodecanoyl-[acyl-carrier protein] + H+ + NADPH ⇌ (R)-3-Hydroxydecanoyl-[acyl-carrier protein] + NADP+  (cytosol)
   Genes: ERR1022473.contigs.RAST.CDS.341 or ERR1022473.contigs.RAST.CDS.1331 or ERR1022473.contigs.RAST.CDS.273 or ERR1022473.contigs.RAST.CDS.1923
   MetaNetX MNXR68183

3. 10-methyl-undecanoyl-ACPmalonyl-[acyl-carrier-protein] C-acyltransferase (decarboxylating) (3OAS10M11), EC 2.3.1.41
   10-methyl-undecanoyl-ACP + H+ + Malonyl-[acyl-carrier protein] → 12-methyl-3-oxo-tridecanoyl-ACP + acyl carrier protein + CO2  (cytosol)
   Genes: ERR1022473.contigs.RAST.CDS.840 and ERR1022473.contigs.RAST.CDS.1924
   MetaNetX MNXR47572

4. 12-methyl-3-oxo-tridecanoyl-ACPNADP+ oxidoreductase (3OAR12M13), EC 1.1.1.100
   12-methyl-3-oxo-tridecanoyl-ACP + H+ + NADPH ⇌ 12-methyl-3-hydroxy-tridecanoyl-ACP + NADP+  (cytosol)
   Genes: ERR1022473.contigs.RAST.CDS.341 or ERR1022473.contigs.RAST.CDS.1331 or ERR1022473.contigs.RAST.CDS.273 or ERR1022473.contigs.RAST.CDS.1923
   MetaNetX MNXR27700

5. 3-oxoacyl-[acyl-carrier-protein] synthase (n-C12:0) (3OAS120), EC 2.3.1.41
   Decanoyl-ACP (n-C10:0ACP) + H+ + Malonyl-[acyl-carrier protein] → 3-Oxododecanoyl-[acyl-carrier protein] + acyl carrier protein + CO2  (cytosol)
   Genes: ERR1022473.contigs.RAST.CDS.1924 and ERR1022473.contigs.RAST.CDS.840
   MetaNetX MNXR81381

6. 3-oxoacyl-[acyl-carrier-protein] reductase (n-C12:0) (3OAR120), EC 1.1.1.100
   3-Oxododecanoyl-[acyl-carrier protein] + H+ + NADPH ⇌ (R)-3-Hydroxydodecanoyl-[acyl-carrier protein] + NADP+  (cytosol)
   Genes: ERR1022473.contigs.RAST.CDS.341 or ERR1022473.contigs.RAST.CDS.273 or ERR1022473.contigs.RAST.CDS.1331 or ERR1022473.contigs.RAST.CDS.1923
   MetaNetX MNXR68184

7. 12-methyl-tridecanoyl-ACPmalonyl-[acyl-carrier-protein] C-acyltransferase (decarboxylating) (3OAS12M13), EC 2.3.1.41
   12-methyl-tridecanoyl-ACP + H+ + Malonyl-[acyl-carrier protein] → 14-methyl-3-oxo-pentadecanoyl-ACP + acyl carrier protein + CO2  (cytosol)
   Genes: ERR1022473.contigs.RAST.CDS.840 and ERR1022473.contigs.RAST.CDS.1924
   MetaNetX MNXR47573

8. 14-methyl-3-oxo-pentadecanoyl-ACPNADP+ oxidoreductase (3OAR14M15), EC 1.1.1.100
   14-methyl-3-oxo-pentadecanoyl-ACP + H+ + NADPH ⇌ 14-methyl-3-hydroxy-pentadecanoyl-ACP + NADP+  (cytosol)
   Genes: ERR1022473.contigs.RAST.CDS.1923 or ERR1022473.contigs.RAST.CDS.273 or ERR1022473.contigs.RAST.CDS.1331 or ERR1022473.contigs.RAST.CDS.341
   MetaNetX MNXR27704

9. 3-oxoacyl-[acyl-carrier-protein] synthase (n-C14:0) (3OAS140), EC 2.3.1.41
   Dodecanoyl-ACP (n-C12:0ACP) + H+ + Malonyl-[acyl-carrier protein] → 3-Oxotetradecanoyl-[acyl-carrier protein] + acyl carrier protein + CO2  (cytosol)
   Genes: ERR1022473.contigs.RAST.CDS.1924 and ERR1022473.contigs.RAST.CDS.840
   MetaNetX MNXR81382

10. 3-oxoacyl-[acyl-carrier-protein] reductase (n-C14:0) (3OAR140), EC 1.1.1.100
   3-Oxotetradecanoyl-[acyl-carrier protein] + H+ + NADPH ⇌ (R)-3-Hydroxytetradecanoyl-[acyl-carrier protein] + NADP+  (cytosol)
   Genes: ERR1022473.contigs.RAST.CDS.1923 or ERR1022473.contigs.RAST.CDS.1331 or ERR1022473.contigs.RAST.CDS.273 or ERR1022473.contigs.RAST.CDS.341
   MetaNetX MNXR68185

11. 3-oxoacyl-[acyl-carrier-protein] synthase (n-C16:0) (3OAS160), EC 2.3.1.41
   H+ + Malonyl-[acyl-carrier protein] + Myristoyl-ACP (n-C14:0ACP) → 3-Oxohexadecanoyl-[acyl-carrier protein] + acyl carrier protein + CO2  (cytosol)
   Genes: ERR1022473.contigs.RAST.CDS.840 and ERR1022473.contigs.RAST.CDS.1924
   MetaNetX MNXR81383

12. 3-oxoacyl-[acyl-carrier-protein] reductase (n-C16:0) (3OAR160), EC 1.1.1.100
   3-Oxohexadecanoyl-[acyl-carrier protein] + H+ + NADPH ⇌ R-3-hydroxypalmitoyl-[acyl-carrier protein] + NADP+  (cytosol)
   Genes: ERR1022473.contigs.RAST.CDS.341 or ERR1022473.contigs.RAST.CDS.1331 or ERR1022473.contigs.RAST.CDS.273 or ERR1022473.contigs.RAST.CDS.1923
   MetaNetX MNXR68186

13. 3-oxoacyl-[acyl-carrier-protein] synthase (n-C18:0) (3OAS180), EC 2.3.1.41
   H+ + Malonyl-[acyl-carrier protein] + Palmitoyl-ACP (n-C16:0ACP) → 3-Oxooctadecanoyl-[acyl-carrier protein] + acyl carrier protein + CO2  (cytosol)
   Genes: ERR1022473.contigs.RAST.CDS.1924 and ERR1022473.contigs.RAST.CDS.840
   MetaNetX MNXR79893

14. 3-oxoacyl-[acyl-carrier-protein] reductase (n-C18:0) (3OAR180), EC 1.1.1.100
   3-Oxooctadecanoyl-[acyl-carrier protein] + H+ + NADPH ⇌ (R)-3-Hydroxyoctadecanoyl-[acyl-carrier protein] + NADP+  (cytosol)
   Genes: ERR1022473.contigs.RAST.CDS.341 or ERR1022473.contigs.RAST.CDS.1331 or ERR1022473.contigs.RAST.CDS.273 or ERR1022473.contigs.RAST.CDS.1923
   MetaNetX MNXR27735

15. 2-methylpropionyl-ACPmalonyl-[acyl-carrier-protein] C-acyltransferase (decarboxylating) (3OAS2M3), EC 2.3.1.41
   2-methylpropionyl-ACP,isobutyryl-ACP + H+ + Malonyl-[acyl-carrier protein] → 4-methyl-3-oxo-pentanoyl-ACP + acyl carrier protein + CO2  (cytosol)
   Genes: ERR1022473.contigs.RAST.CDS.1924 and ERR1022473.contigs.RAST.CDS.840
   MetaNetX MNXR47568

16. 4-methyl-3-oxo-pentanoyl-ACPNADP+ oxidoreductase (3OAR4M5), EC 1.1.1.100
   4-methyl-3-oxo-pentanoyl-ACP + H+ + NADPH ⇌ 4-methyl-3-hydroxy-pentanoyl-ACP + NADP+  (cytosol)
   Genes: ERR1022473.contigs.RAST.CDS.341 or ERR1022473.contigs.RAST.CDS.273 or ERR1022473.contigs.RAST.CDS.1331 or ERR1022473.contigs.RAST.CDS.1923
   MetaNetX MNXR27684

17. 3-methylbutanoyl-ACPmalonyl-[acyl-carrier-protein] C-acyltransferase (decarboxylating) (3OAS3M4), EC 2.3.1.41
   3-methylbutanoyl-ACP,isovaleryl-ACP + H+ + Malonyl-[acyl-carrier protein] → 5-methyl-3-oxo-hexanoyl-ACP + acyl carrier protein + CO2  (cytosol)
   Genes: ERR1022473.contigs.RAST.CDS.1924 and ERR1022473.contigs.RAST.CDS.840
   MetaNetX MNXR47561

18. 5-methyl-3-oxo-hexanoyl-ACPNADP+ oxidoreductase (3OAR5M6), EC 1.1.1.100
   5-methyl-3-oxo-hexanoyl-ACP + H+ + NADPH ⇌ 5-methyl-3-hydroxy-hexanoyl-ACP + NADP+  (cytosol)
   Genes: ERR1022473.contigs.RAST.CDS.1331 or ERR1022473.contigs.RAST.CDS.273 or ERR1022473.contigs.RAST.CDS.1923 or ERR1022473.contigs.RAST.CDS.341
   MetaNetX MNXR27659

19. 5-methyl-3-hydroxy-hexanoyl-ACP hydro-lyase (3HAD5M6), EC 4.2.1.59
   5-methyl-3-hydroxy-hexanoyl-ACP → 5-methyl-trans-hex-2-enoyl-ACP + H2O  (cytosol)
   MetaNetX MNXR27660

20. 5mthex2eACP[c][e]:nad[c]P+ oxidoreductase (A-specific) (EAR5M6), EC 1.3.1.10
   5-methyl-trans-hex-2-enoyl-ACP + H+ + NADPH → 5-methyl-hexanoyl-ACP + NADP+  (cytosol)
   MetaNetX MNXR27661

21. 5-methyl-hexanoyl-ACPmalonyl-[acyl-carrier-protein] C-acyltransferase (decarboxylating) (3OAS5M6), EC 2.3.1.41
   5-methyl-hexanoyl-ACP + H+ + Malonyl-[acyl-carrier protein] → 7-methyl-3-oxo-octanoyl-ACP + acyl carrier protein + CO2  (cytosol)
   Genes: ERR1022473.contigs.RAST.CDS.1924 and ERR1022473.contigs.RAST.CDS.840
   MetaNetX MNXR47562

22. 7-methyl-3-oxo-octanoyl-ACPNADP+ oxidoreductase (3OAR7M8), EC 1.1.1.100
   7-methyl-3-oxo-octanoyl-ACP + H+ + NADPH ⇌ 7-methyl-3-hydroxy-octanoyl-ACP + NADP+  (cytosol)
   Genes: ERR1022473.contigs.RAST.CDS.341 or ERR1022473.contigs.RAST.CDS.1923 or ERR1022473.contigs.RAST.CDS.1331 or ERR1022473.contigs.RAST.CDS.273
   MetaNetX MNXR27663

23. 7-methyl-3-hydroxy-octanoyl-ACP hydro-lyase (3HAD7M8), EC 4.2.1.59
   7-methyl-3-hydroxy-octanoyl-ACP → 7-methyl-trans-oct-2-enoyl-ACP + H2O  (cytosol)
   MetaNetX MNXR27664

24. 7mtoct2eACP[c][e]:nad[c]P+ oxidoreductase (A-specific) (EAR7M8), EC 1.3.1.10
   7-methyl-trans-oct-2-enoyl-ACP + H+ + NADPH → 7-methyl-octanoyl-ACP + NADP+  (cytosol)
   MetaNetX MNXR27665

25. 7-methyl-octanoyl-ACPmalonyl-[acyl-carrier-protein] C-acyltransferase (decarboxylating) (3OAS7M8), EC 2.3.1.41
   7-methyl-octanoyl-ACP + H+ + Malonyl-[acyl-carrier protein] → 9-methyl-3-oxo-decanoyl-ACP + acyl carrier protein + CO2  (cytosol)
   Genes: ERR1022473.contigs.RAST.CDS.840 and ERR1022473.contigs.RAST.CDS.1924
   MetaNetX MNXR47563

26. 9-methyl-3-oxo-decanoyl-ACPNADP+ oxidoreductase (3OAR9M10), EC 1.1.1.100
   9-methyl-3-oxo-decanoyl-ACP + H+ + NADPH ⇌ 9-methyl-3-hydroxy-decanoyl-ACP + NADP+  (cytosol)
   Genes: ERR1022473.contigs.RAST.CDS.273 or ERR1022473.contigs.RAST.CDS.1331 or ERR1022473.contigs.RAST.CDS.1923 or ERR1022473.contigs.RAST.CDS.341
   MetaNetX MNXR27667

27. 9-methyl-3-hydroxy-decanoyl-ACP hydro-lyase (3HAD9M10), EC 4.2.1.59
   9-methyl-3-hydroxy-decanoyl-ACP → 9-methyl-trans-dec-2-enoyl-ACP + H2O  (cytosol)
   MetaNetX MNXR27668

28. 9mtdec2eACP[c][e]:nad[c]P+ oxidoreductase (A-specific (EAR9M10), EC 1.3.1.10
   9-methyl-trans-dec-2-enoyl-ACP + H+ + NADPH → 9-methyl-decanoyl-ACP + NADP+  (cytosol)
   MetaNetX MNXR27669

29. 9-methyl-decanoyl-ACPmalonyl-[acyl-carrier-protein] C-acyltransferase (decarboxylating) (3OAS9M10), EC 2.3.1.41
   9-methyl-decanoyl-ACP + H+ + Malonyl-[acyl-carrier protein] → 11-methyl-3-oxo-dodecanoyl-ACP + acyl carrier protein + CO2  (cytosol)
   Genes: ERR1022473.contigs.RAST.CDS.840 and ERR1022473.contigs.RAST.CDS.1924
   MetaNetX MNXR47564

30. 11-methyl-3-oxo-dodecanoyl-ACPNADP+ oxidoreductase (3OAR11M12), EC 1.1.1.100
   11-methyl-3-oxo-dodecanoyl-ACP + H+ + NADPH ⇌ 11-methyl-3-hydroxy-dodecanoyl-ACP + NADP+  (cytosol)
   Genes: ERR1022473.contigs.RAST.CDS.1923 or ERR1022473.contigs.RAST.CDS.1331 or ERR1022473.contigs.RAST.CDS.273 or ERR1022473.contigs.RAST.CDS.341
   MetaNetX MNXR27671

31. 11-methyl-3-hydroxy-dodecanoyl-ACP hydro-lyase (3HAD11M12), EC 4.2.1.59
   11-methyl-3-hydroxy-dodecanoyl-ACP → 11-methyl-trans-dodec-2-enoyl-ACP + H2O  (cytosol)
   MetaNetX MNXR27672

32. 11mtddec2eACP[c][e]:nad[c]P+ oxidoreductase (A-specific) (EAR11M12), EC 1.3.1.10
   11-methyl-trans-dodec-2-enoyl-ACP + H+ + NADPH → 11-methyl-dodecanoyl-ACP + NADP+  (cytosol)
   MetaNetX MNXR27673

33. 11-methyl-dodecanoyl-ACPmalonyl-[acyl-carrier-protein] C-acyltransferase (decarboxylating) (3OAS11M12), EC 2.3.1.41
   11-methyl-dodecanoyl-ACP + H+ + Malonyl-[acyl-carrier protein] → 13-methyl-3-oxo-tetra-decanoyl-ACP + acyl carrier protein + CO2  (cytosol)
   Genes: ERR1022473.contigs.RAST.CDS.840 and ERR1022473.contigs.RAST.CDS.1924
   MetaNetX MNXR47565

34. 13-methyl-3-oxo-tetra-decanoyl-ACPNADP+ oxidoreductase (3OAR13M14), EC 1.1.1.100
   13-methyl-3-oxo-tetra-decanoyl-ACP + H+ + NADPH ⇌ 13-methyl-3-hydroxy-tetra-decanoyl-ACP + NADP+  (cytosol)
   Genes: ERR1022473.contigs.RAST.CDS.341 or ERR1022473.contigs.RAST.CDS.1331 or ERR1022473.contigs.RAST.CDS.273 or ERR1022473.contigs.RAST.CDS.1923
   MetaNetX MNXR27675

35. 13-methyl-3-hydroxy-tetra-decanoyl-ACP hydro-lyase (3HAD13M14), EC 4.2.1.59
   13-methyl-3-hydroxy-tetra-decanoyl-ACP → 13-methyl-trans-tetra-dec-2-enoyl-ACP + H2O  (cytosol)
   MetaNetX MNXR27676

36. 13mtmrs2eACP[c][e]:nad[c]P+ oxidoreductase (A-specific) (EAR13M14), EC 1.3.1.10
   13-methyl-trans-tetra-dec-2-enoyl-ACP + H+ + NADPH → 13-methyl-tetra-decanoyl-ACP + NADP+  (cytosol)
   MetaNetX MNXR27677

37. 13-methyl-tetra-decanoyl-ACPmalonyl-[acyl-carrier-protein] C-acyltransferase (decarboxylating) (3OAS13M14), EC 2.3.1.41
   13-methyl-tetra-decanoyl-ACP + H+ + Malonyl-[acyl-carrier protein] → 15-methyl-3-oxo-hexa-decanoyl-ACP + acyl carrier protein + CO2  (cytosol)
   Genes: ERR1022473.contigs.RAST.CDS.840 and ERR1022473.contigs.RAST.CDS.1924
   MetaNetX MNXR47566

38. 15-methyl-3-oxo-hexa-decanoyl-ACPNADP+ oxidoreductase (3OAR15M16), EC 1.1.1.100
   15-methyl-3-oxo-hexa-decanoyl-ACP + H+ + NADPH ⇌ 15-methyl-3-hydroxy-hexa-decanoyl-ACP + NADP+  (cytosol)
   Genes: ERR1022473.contigs.RAST.CDS.341 or ERR1022473.contigs.RAST.CDS.1923 or ERR1022473.contigs.RAST.CDS.1331 or ERR1022473.contigs.RAST.CDS.273
   MetaNetX MNXR27679

39. 15-methyl-3-hydroxy-hexa-decanoyl-ACP hydro-lyase (3HAD15M16), EC 4.2.1.59
   15-methyl-3-hydroxy-hexa-decanoyl-ACP → 15-methyl-trans-hexa-dec-2-enoyl-ACP + H2O  (cytosol)
   MetaNetX MNXR27680

40. 15mtpalm2eACP[c][e]:nad[c]P+ oxidoreductase (A-specific) (EAR15M16), EC 1.3.1.10
   15-methyl-trans-hexa-dec-2-enoyl-ACP + H+ + NADPH → 15-methyl-hexa-decanoyl-ACP + NADP+  (cytosol)
   MetaNetX MNXR27681

41. 4-methyl-3-oxo-hexanoyl-ACPmalonyl-[acyl-carrier-protein] C-acyltransferase (decarboxylating) (3OAS4M3O6), EC 2.3.1.41
   2-methylbutanoyl-ACP,2-methylbutyryl-ACP + H+ + Malonyl-[acyl-carrier protein] → 4-methyl-3-oxo-hexanoyl-ACP + acyl carrier protein + CO2  (cytosol)
   Genes: ERR1022473.contigs.RAST.CDS.840 and ERR1022473.contigs.RAST.CDS.1924
   MetaNetX MNXR47554

42. 4-methyl-3-oxo-hexanoyl-ACPNADP+ oxidoreductase (3OAR4M6), EC 1.1.1.100
   4-methyl-3-oxo-hexanoyl-ACP + H+ + NADPH ⇌ 4-methyl-3-hydroxy-hexanoyl-ACP + NADP+  (cytosol)
   Genes: ERR1022473.contigs.RAST.CDS.1331 or ERR1022473.contigs.RAST.CDS.273 or ERR1022473.contigs.RAST.CDS.1923 or ERR1022473.contigs.RAST.CDS.341
   MetaNetX MNXR27634

43. 4-methyl-3-hydroxy-hexanoyl-ACP hydro-lyase (3HAD4M6), EC 4.2.1.59
   4-methyl-3-hydroxy-hexanoyl-ACP → 4-methyl-trans-hex-2-enoyl-ACP + H2O  (cytosol)
   MetaNetX MNXR27635

44. 4mthex2eACP[c][e]:nad[c]P+ oxidoreductase (A-specific) (EAR4M6), EC 1.3.1.10
   4-methyl-trans-hex-2-enoyl-ACP + H+ + NADPH → 4-methyl-hexanoyl-ACP + NADP+  (cytosol)
   MetaNetX MNXR27636

45. 4-methyl-hexanoyl-ACPmalonyl-[acyl-carrier-protein] C-acyltransferase (decarboxylating) (3OAS4M6), EC 2.3.1.41
   4-methyl-hexanoyl-ACP + H+ + Malonyl-[acyl-carrier protein] → 6-methyl-3-oxo-octanoyl-ACP + acyl carrier protein + CO2  (cytosol)
   Genes: ERR1022473.contigs.RAST.CDS.840 and ERR1022473.contigs.RAST.CDS.1924
   MetaNetX MNXR47555

46. 6-methyl-3-oxo-octanoyl-ACPNADP+ oxidoreductase (3OAR6M8), EC 1.1.1.100
   6-methyl-3-oxo-octanoyl-ACP + H+ + NADPH ⇌ 6-methyl-3-hydroxy-octanoyl-ACP + NADP+  (cytosol)
   Genes: ERR1022473.contigs.RAST.CDS.341 or ERR1022473.contigs.RAST.CDS.273 or ERR1022473.contigs.RAST.CDS.1331 or ERR1022473.contigs.RAST.CDS.1923
   MetaNetX MNXR27638

47. 6-methyl-3-hydroxy-octanoyl-ACP hydro-lyase (3HAD6M8), EC 4.2.1.59
   6-methyl-3-hydroxy-octanoyl-ACP → 6-methyl-trans-oct-2-enoyl-ACP + H2O  (cytosol)
   MetaNetX MNXR27639

48. 6mtoct2eACP[c][e]:nad[c]P+ oxidoreductase (A-specific) (EAR6M8), EC 1.3.1.10
   6-methyl-trans-oct-2-enoyl-ACP + H+ + NADPH → 6-methyl-octanoyl-ACP + NADP+  (cytosol)
   MetaNetX MNXR27640

49. 6-methyl-octanoyl-ACPmalonyl-[acyl-carrier-protein] C-acyltransferase (decarboxylating) (3OAS6M8), EC 2.3.1.41
   6-methyl-octanoyl-ACP + H+ + Malonyl-[acyl-carrier protein] → 8-methyl-3-oxo-decanoyl-ACP + acyl carrier protein + CO2  (cytosol)
   Genes: ERR1022473.contigs.RAST.CDS.1924 and ERR1022473.contigs.RAST.CDS.840
   MetaNetX MNXR47556

50. 8-methyl-3-oxo-decanoyl-ACPNADP+ oxidoreductase (3OAR8M10), EC 1.1.1.100
   8-methyl-3-oxo-decanoyl-ACP + H+ + NADPH ⇌ 8-methyl-3-hydroxy-decanoyl-ACP + NADP+  (cytosol)
   Genes: ERR1022473.contigs.RAST.CDS.341 or ERR1022473.contigs.RAST.CDS.273 or ERR1022473.contigs.RAST.CDS.1331 or ERR1022473.contigs.RAST.CDS.1923
   MetaNetX MNXR27642

51. 8-methyl-3-hydroxy-decanoyl-ACP hydro-lyase (3HAD8M10), EC 4.2.1.59
   8-methyl-3-hydroxy-decanoyl-ACP → 8-methyl-trans-dec-2-enoyl-ACP + H2O  (cytosol)
   MetaNetX MNXR27643

52. 8mtdec2eACP[c][e]:nad[c]P+ oxidoreductase (A-specific) (EAR8M10), EC 1.3.1.10
   8-methyl-trans-dec-2-enoyl-ACP + H+ + NADPH → 8-methyl-decanoyl-ACP + NADP+  (cytosol)
   MetaNetX MNXR27644

53. 8-methyl-decanoyl-ACPmalonyl-[acyl-carrier-protein] C-acyltransferase (decarboxylating) (3OAS8M10), EC 2.3.1.41
   8-methyl-decanoyl-ACP + H+ + Malonyl-[acyl-carrier protein] → 10-methyl-3-oxo-dodecanoyl-ACP + acyl carrier protein + CO2  (cytosol)
   Genes: ERR1022473.contigs.RAST.CDS.840 and ERR1022473.contigs.RAST.CDS.1924
   MetaNetX MNXR47557

54. 10-methyl-3-oxo-dodecanoyl-ACPNADP+ oxidoreductase (3OAR10M12), EC 1.1.1.100
   10-methyl-3-oxo-dodecanoyl-ACP + H+ + NADPH ⇌ 10-methyl-3-hydroxy-dodecanoyl-ACP + NADP+  (cytosol)
   Genes: ERR1022473.contigs.RAST.CDS.273 or ERR1022473.contigs.RAST.CDS.1331 or ERR1022473.contigs.RAST.CDS.1923 or ERR1022473.contigs.RAST.CDS.341
   MetaNetX MNXR27646

55. 10-methyl-3-hydroxy-dodecanoyl-ACP hydro-lyase (3HAD10M12), EC 4.2.1.59
   10-methyl-3-hydroxy-dodecanoyl-ACP → 10-methyl-trans-dodec-2-enoyl-ACP + H2O  (cytosol)
   MetaNetX MNXR27647

56. 10mtddec2eACP[c][e]:nad[c]P+ oxidoreductase (A-specific) (EAR10M12), EC 1.3.1.10
   10-methyl-trans-dodec-2-enoyl-ACP + H+ + NADPH → 10-methyl-dodecanoyl-ACP + NADP+  (cytosol)
   MetaNetX MNXR27648

57. 10-methyl-dodecanoyl-ACPmalonyl-[acyl-carrier-protein] C-acyltransferase (decarboxylating) (3OAS10M12), EC 2.3.1.41
   10-methyl-dodecanoyl-ACP + H+ + Malonyl-[acyl-carrier protein] → 12-methyl-3-oxo-tetra-decanoyl-ACP + acyl carrier protein + CO2  (cytosol)
   Genes: ERR1022473.contigs.RAST.CDS.1924 and ERR1022473.contigs.RAST.CDS.840
   MetaNetX MNXR47558

58. 12-methyl-3-oxo-tetra-decanoyl-ACPNADP+ oxidoreductase (3OAR12M14), EC 1.1.1.100
   12-methyl-3-oxo-tetra-decanoyl-ACP + H+ + NADPH ⇌ 12-methyl-3-hydroxy-tetra-decanoyl-ACP + NADP+  (cytosol)
   Genes: ERR1022473.contigs.RAST.CDS.1331 or ERR1022473.contigs.RAST.CDS.273 or ERR1022473.contigs.RAST.CDS.1923 or ERR1022473.contigs.RAST.CDS.341
   MetaNetX MNXR27650

59. 12-methyl-3-hydroxy-tetra-decanoyl-ACP hydro-lyase (3HAD12M14), EC 4.2.1.59
   12-methyl-3-hydroxy-tetra-decanoyl-ACP → 12-methyl-trans-tetra-dec-2-enoyl-ACP + H2O  (cytosol)
   MetaNetX MNXR27651

60. 12mtmrs2eACP[c][e]:nad[c]P+ oxidoreductase (A-specific) (EAR12M14), EC 1.3.1.10
   12-methyl-trans-tetra-dec-2-enoyl-ACP + H+ + NADPH → 12-methyl-tetra-decanoyl-ACP + NADP+  (cytosol)
   MetaNetX MNXR27652

61. 12-methyl-tetra-decanoyl-ACPmalonyl-[acyl-carrier-protein] C-acyltransferase (decarboxylating) (3OAS12M14), EC 2.3.1.41
   12-methyl-tetra-decanoyl-ACP + H+ + Malonyl-[acyl-carrier protein] → 14-methyl-3-oxo-hexa-decanoyl-ACP + acyl carrier protein + CO2  (cytosol)
   Genes: ERR1022473.contigs.RAST.CDS.840 and ERR1022473.contigs.RAST.CDS.1924
   MetaNetX MNXR47559

62. 14-methyl-3-oxo-hexa-decanoyl-ACPNADP+ oxidoreductase (3OAR14M16), EC 1.1.1.100
   14-methyl-3-oxo-hexa-decanoyl-ACP + H+ + NADPH ⇌ 14-methyl-3-hydroxy-hexa-decanoyl-ACP + NADP+  (cytosol)
   Genes: ERR1022473.contigs.RAST.CDS.341 or ERR1022473.contigs.RAST.CDS.273 or ERR1022473.contigs.RAST.CDS.1331 or ERR1022473.contigs.RAST.CDS.1923
   MetaNetX MNXR27654

63. 14-methyl-3-hydroxy-hexa-decanoyl-ACP hydro-lyase (3HAD14M16), EC 4.2.1.59
   14-methyl-3-hydroxy-hexa-decanoyl-ACP → 14-methyl-trans-hexa-dec-2-enoyl-ACP + H2O  (cytosol)
   MetaNetX MNXR27655

64. 14mtpalm2eACP[c][e]:nad[c]P+ oxidoreductase (A-specific) (EAR14M16), EC 1.3.1.10
   14-methyl-trans-hexa-dec-2-enoyl-ACP + H+ + NADPH → 14-methyl-hexa-decanoyl-ACP + NADP+  (cytosol)
   MetaNetX MNXR27656

65. 4-methyl-pentanoyl-ACPmalonyl-[acyl-carrier-protein] C-acyltransferase (decarboxylating) (3OAS4M5), EC 2.3.1.41
   4-methyl-pentanoyl-ACP + H+ + Malonyl-[acyl-carrier protein] → 6-methyl-3-oxo-heptanoyl-ACP + acyl carrier protein + CO2  (cytosol)
   Genes: ERR1022473.contigs.RAST.CDS.1924 and ERR1022473.contigs.RAST.CDS.840
   MetaNetX MNXR47569

66. 6-methyl-3-oxo-heptanoyl-ACPNADP+ oxidoreductase (3OAR6M7), EC 1.1.1.100
   6-methyl-3-oxo-heptanoyl-ACP + H+ + NADPH ⇌ 6-methyl-3-hydroxy-heptanoyl-ACP + NADP+  (cytosol)
   Genes: ERR1022473.contigs.RAST.CDS.341 or ERR1022473.contigs.RAST.CDS.1331 or ERR1022473.contigs.RAST.CDS.273 or ERR1022473.contigs.RAST.CDS.1923
   MetaNetX MNXR27688

67. 3-oxoacyl-[acyl-carrier-protein] synthase (n-C6:0) (3OAS60), EC 2.3.1.41
   Butyryl-ACP (n-C4:0ACP) + H+ + Malonyl-[acyl-carrier protein] → 3-Oxohexanoyl-[acyl-carrier protein] + acyl carrier protein + CO2  (cytosol)
   Genes: ERR1022473.contigs.RAST.CDS.840 and ERR1022473.contigs.RAST.CDS.1924
   MetaNetX MNXR81385

68. 3-oxoacyl-[acyl-carrier-protein] reductase (n-C6:0) (3OAR60), EC 1.1.1.100
   3-Oxohexanoyl-[acyl-carrier protein] + H+ + NADPH ⇌ (R)-3-Hydroxyhexanoyl-[acyl-carrier protein] + NADP+  (cytosol)
   Genes: ERR1022473.contigs.RAST.CDS.1331 or ERR1022473.contigs.RAST.CDS.273 or ERR1022473.contigs.RAST.CDS.1923 or ERR1022473.contigs.RAST.CDS.341
   MetaNetX MNXR68190

69. 6-methyl-heptanoyl-ACPmalonyl-[acyl-carrier-protein] C-acyltransferase (decarboxylating) (3OAS6M7), EC 2.3.1.41
   6-methyl-heptanoyl-ACP + H+ + Malonyl-[acyl-carrier protein] → 8-methyl-3-oxo-nonanoyl-ACP + acyl carrier protein + CO2  (cytosol)
   Genes: ERR1022473.contigs.RAST.CDS.840 and ERR1022473.contigs.RAST.CDS.1924
   MetaNetX MNXR47570

70. 8-methyl-3-oxo-nonanoyl-ACPNADP+ oxidoreductase (3OAR8M9), EC 1.1.1.100
   8-methyl-3-oxo-nonanoyl-ACP + H+ + NADPH ⇌ 8-methyl-3-hydroxy-nonanoyl-ACP + NADP+  (cytosol)
   Genes: ERR1022473.contigs.RAST.CDS.341 or ERR1022473.contigs.RAST.CDS.1923 or ERR1022473.contigs.RAST.CDS.1331 or ERR1022473.contigs.RAST.CDS.273
   MetaNetX MNXR27692

71. 3-oxoacyl-[acyl-carrier-protein] synthase (n-C8:0) (3OAS80), EC 2.3.1.41
   H+ + Hexanoyl-ACP (n-C6:0ACP) + Malonyl-[acyl-carrier protein] → 3-Oxooctanoyl-[acyl-carrier protein] + acyl carrier protein + CO2  (cytosol)
   Genes: ERR1022473.contigs.RAST.CDS.840 and ERR1022473.contigs.RAST.CDS.1924
   MetaNetX MNXR81386

72. 3-oxoacyl-[acyl-carrier-protein] reductase (n-C8:0) (3OAR80), EC 1.1.1.100
   3-Oxooctanoyl-[acyl-carrier protein] + H+ + NADPH ⇌ (R)-3-Hydroxyoctanoyl-[acyl-carrier protein] + NADP+  (cytosol)
   Genes: ERR1022473.contigs.RAST.CDS.341 or ERR1022473.contigs.RAST.CDS.273 or ERR1022473.contigs.RAST.CDS.1331 or ERR1022473.contigs.RAST.CDS.1923
   MetaNetX MNXR68191

73. 8-methyl-nonanoyl-ACPmalonyl-[acyl-carrier-protein] C-acyltransferase (decarboxylating) (3OAS8M9), EC 2.3.1.41
   8-methyl-nonanoyl-ACP + H+ + Malonyl-[acyl-carrier protein] → 10-methyl-3-oxo-undecanoyl-ACP + acyl carrier protein + CO2  (cytosol)
   Genes: ERR1022473.contigs.RAST.CDS.1924 and ERR1022473.contigs.RAST.CDS.840
   MetaNetX MNXR47571

74. 10-methyl-3-oxo-undecanoyl-ACPNADP+ oxidoreductase (3OAR10M11), EC 1.1.1.100
   10-methyl-3-oxo-undecanoyl-ACP + H+ + NADPH ⇌ 10-methyl-3-hydroxy-undecanoyl-ACP + NADP+  (cytosol)
   Genes: ERR1022473.contigs.RAST.CDS.1923 or ERR1022473.contigs.RAST.CDS.1331 or ERR1022473.contigs.RAST.CDS.273 or ERR1022473.contigs.RAST.CDS.341
   MetaNetX MNXR27696

75. 3-hydroxyacyl-CoA dehydratase (3-hydroxyisobutyryl-CoA) (ECOAH12), EC 4.2.1.17
   2-Methylprop-2-enoyl-CoA + H2O → (S)-3-Hydroxyisobutyryl-CoA  (cytosol)
   Genes: ERR1022473.contigs.RAST.CDS.76
   MetaNetX MNXR32870

76. 3-hydroxyacyl-CoA ((R)-3-hydroxybutanoyl-CoA) (ECOAH1R), EC 4.2.1.55
   (R)-3-hydroxybutanoyl-CoA(4-) ⇌ crotonoyl-CoA(4-) + H2O  (cytosol)
   Genes: ERR1022473.contigs.RAST.CDS.3018
   MetaNetX MNXR154

77. 3-hydroxyacyl-CoA dehydratase (3-hydroxybutanoyl-CoA) (ECOAH1), EC 4.2.1.17
   (S)-3-hydroxybutanoyl-CoA(4-) ⇌ crotonoyl-CoA(4-) + H2O  (cytosol)
   Genes: ERR1022473.contigs.RAST.CDS.76
   MetaNetX MNXR1863

78. 2-Methylprop-2-enoyl-CoA (2-Methylbut-2-enoyl-CoA) (ECOAH9), EC 4.2.1.17
   2-methylcrotonoyl-CoA(4-) + H2O ⇌ (2S,3S)-3-hydroxy-2-methylbutanoyl-CoA(4-)  (cytosol)
   Genes: ERR1022473.contigs.RAST.CDS.76
   MetaNetX MNXR1873

79. 3-hydroxyacyl-CoA dehydrogenase (2-Methylacetoacetyl-CoA) (HACD9), EC 1.1.1.35
   (2S,3S)-3-hydroxy-2-methylbutanoyl-CoA(4-) + NAD+ ⇌ 2-methylacetoacetyl-CoA(4-) + H+ + NADH  (cytosol)
   Genes: unknown gene and ERR1022473.contigs.RAST.CDS.3017
   MetaNetX MNXR2909

80. 3-hydroxyacyl-CoA dehydrogenase (acetoacetyl-CoA) (HACD1), EC 1.1.1.35
   Acetoacetyl-CoA + H+ + NADH ⇌ (S)-3-hydroxybutanoyl-CoA(4-) + NAD+  (cytosol)
   Genes: unknown gene and ERR1022473.contigs.RAST.CDS.3017
   MetaNetX MNXR2899

81. 3-hydroxyacyl-CoA dehydrogenase (3-oxohexanoyl-CoA) (HACD2), EC 1.1.1.35
   3-Oxohexanoyl-CoA + H+ + NADH ⇌ (S)-3-Hydroxyhexanoyl-CoA + NAD+  (cytosol)
   Genes: ERR1022473.contigs.RAST.CDS.3017 and unknown gene
   MetaNetX MNXR2901

82. 3-hydroxyacyl-CoA dehydrogenase (3-oxooctanoyl-CoA) (HACD3), EC 1.1.1.35
   3-Oxooctanoyl-CoA + H+ + NADH ⇌ (S)-3-Hydroxyoctanoyl-CoA + NAD+  (cytosol)
   Genes: ERR1022473.contigs.RAST.CDS.3017 and unknown gene
   MetaNetX MNXR2902

83. 3-hydroxyacyl-CoA dehydratase (3-hydroxyoctanoyl-CoA) (ECOAH3), EC 4.2.1.17
   (S)-3-Hydroxyoctanoyl-CoA ⇌ H2O + trans-Oct-2-enoyl-CoA  (cytosol)
   Genes: ERR1022473.contigs.RAST.CDS.76
   MetaNetX MNXR1867

84. 3-hydroxyacyl-CoA dehydrogenase (3-oxodecanoyl-CoA) (HACD4), EC 1.1.1.35
   3-Oxodecanoyl-CoA + H+ + NADH ⇌ (S)-3-Hydroxydecanoyl-CoA + NAD+  (cytosol)
   Genes: ERR1022473.contigs.RAST.CDS.3017 and unknown gene
   MetaNetX MNXR2903

85. 3-hydroxyacyl-CoA dehydratase (3-hydroxydecanoyl-CoA) (ECOAH4), EC 4.2.1.17
   (S)-3-Hydroxydecanoyl-CoA ⇌ trans-Dec-2-enoyl-CoA + H2O  (cytosol)
   Genes: ERR1022473.contigs.RAST.CDS.76
   MetaNetX MNXR1868

86. 3-hydroxyacyl-CoA dehydrogenase (3-oxododecanoyl-CoA) (HACD5), EC 1.1.1.35
   3-Oxododecanoyl-CoA + H+ + NADH ⇌ (S)-3-Hydroxydodecanoyl-CoA + NAD+  (cytosol)
   Genes: unknown gene and ERR1022473.contigs.RAST.CDS.3017
   MetaNetX MNXR2904

87. 3-hydroxyacyl-CoA dehydratase (3-hydroxydodecanoyl-CoA) (ECOAH5), EC 4.2.1.17
   (S)-3-Hydroxydodecanoyl-CoA ⇌ trans-Dodec-2-enoyl-CoA + H2O  (cytosol)
   Genes: ERR1022473.contigs.RAST.CDS.76
   MetaNetX MNXR1869

88. 3-hydroxyacyl-CoA dehydrogenase (3-oxotetradecanoyl-CoA) (HACD6), EC 1.1.1.35
   3-Oxotetradecanoyl-CoA + H+ + NADH ⇌ (S)-3-Hydroxytetradecanoyl-CoA + NAD+  (cytosol)
   Genes: unknown gene and ERR1022473.contigs.RAST.CDS.3017
   MetaNetX MNXR2905

89. 3-hydroxyacyl-CoA dehydratase (3-hydroxytetradecanoyl-CoA) (ECOAH6), EC 4.2.1.17
   (S)-3-Hydroxytetradecanoyl-CoA ⇌ H2O + trans-Tetradec-2-enoyl-CoA  (cytosol)
   Genes: ERR1022473.contigs.RAST.CDS.76
   MetaNetX MNXR1870

90. 3-hydroxyacyl-CoA dehydrogenase (3-oxohexadecanoyl-CoA) (HACD7), EC 1.1.1.35
   3-oxopalmitoyl-CoA(4-) + H+ + NADH ⇌ (S)-3-Hydroxyhexadecanoyl-CoA + NAD+  (cytosol)
   Genes: unknown gene and ERR1022473.contigs.RAST.CDS.3017
   MetaNetX MNXR2906

91. 3-hydroxyacyl-CoA dehydratase (3-hydroxyhexadecanoyl-CoA) (ECOAH7), EC 4.2.1.17
   (S)-3-Hydroxyhexadecanoyl-CoA ⇌ H2O + trans-Hexadec-2-enoyl-CoA  (cytosol)
   Genes: ERR1022473.contigs.RAST.CDS.76
   MetaNetX MNXR1871

92. 3-hydroxyadipyl-CoA dehydrogenase (NADH) (HADPCOADH3), EC 1.1.1.35
   (3S)-3-Hydroxyadipyl-CoA + NAD+ → H+ + NADH + 3-Oxoadipyl-CoA  (cytosol)
   Genes: ERR1022473.contigs.RAST.CDS.3017 and unknown gene
   MetaNetX MNXR60328

93. beta-ketoacyl-ACP synthase (KAS14), EC 2.3.1.41
   Acetyl-ACP + H+ + Malonyl-[acyl-carrier protein] → acyl carrier protein + Acetoacetyl-ACP + CO2  (cytosol)
   Genes: ERR1022473.contigs.RAST.CDS.840 and ERR1022473.contigs.RAST.CDS.1924
   MetaNetX MNXR83172

94. 3-oxoacyl-[acyl-carrier-protein] reductase (n-C4:0) (3OAR40), EC 1.1.1.100
   Acetoacetyl-ACP + H+ + NADPH ⇌ (3R)-3-Hydroxyacyl-[acyl-carrier protein] + NADP+  (cytosol)
   Genes: ERR1022473.contigs.RAST.CDS.341 or ERR1022473.contigs.RAST.CDS.1331 or ERR1022473.contigs.RAST.CDS.273 or ERR1022473.contigs.RAST.CDS.1923
   MetaNetX MNXR74285

95. Fatty acid biosynthesis (n-C18:0) (C180SN)
   Acetoacetyl-ACP + 23 H+ + 7 Malonyl-[acyl-carrier protein] + 16 NADPH → 7 acyl carrier protein + 7 CO2 + 8 H2O + 16 NADP+ + Octadecanoyl-ACP (n-C18:0ACP)  (cytosol)